AMP biosynthesis via salvage pathway in Marinobacter orientalis

Class: Purine metabolism. Proteins placed by automatic annotation (unreviewed entries).

Sub-pathway: AMP from ADP
Step 1 of 1: adenylate kinase (EC 2.7.4.3). Genes: adk (HIU99_11270, A0A7Y0RDE3)
  AMP + ATP = 2 ADP [RHEA:12973]

Sub-pathway: AMP from adenine
Step 1 of 1: adenine phosphoribosyltransferase (EC 2.4.2.7). Genes: apt (HIU99_13275, A0A7Y0RE50)
  AMP + diphosphate = 5-phospho-alpha-D-ribose 1-diphosphate + adenine [RHEA:16609]
